NAD metabolism in Streptococcus lutetiensis ERR2230054
Subsystem of AGORA2 Streptococcus lutetiensis ERR2230054, a genome-scale metabolic model of Streptococcus lutetiensis ERR2230054, version 2.01. It holds 15 reactions and 13 genes.

1. L-aspartate oxidase, EC 1.4.3.16
   L-aspartate + Water + O2 → Hydrogen peroxide + Ammonium + Oxaloacetate  (cytosol)
   Genes: ERR2230054.contigs.RAST.CDS.2006

2. L-aspartate oxidase, EC 1.4.3.16
   L-aspartate + Fumarate → proton + Iminoaspartate + Succinate  (cytosol)

3. quinolinate synthase, EC 4.1.99.-
   Dihydroxyacetone phosphate + Iminoaspartate → 2 Water + hydrogenphosphate + quinolinate(2-)  (cytosol)
   Genes: ERR2230054.contigs.RAST.CDS.2007

4. Nicotinate-Nucleotide Diphosphorylase (Carboxylating), EC 2.4.2.19
   2 proton + 5-Phospho-alpha-D-ribose 1-diphosphate + quinolinate(2-) → Carbon dioxide + Nicotinate D-ribonucleotide + Diphosphate  (cytosol)
   Genes: ERR2230054.contigs.RAST.CDS.2005

5. Nicotinate-Nucleotide Adenylyltransferase, EC 2.7.7.1, 2.7.7.18
   ATP + proton + Nicotinate D-ribonucleotide → Deamino-NAD+ + Diphosphate  (cytosol)
   Genes: ERR2230054.contigs.RAST.CDS.1064 or ERR2230054.contigs.RAST.CDS.809

6. NAD synthase (nh3), EC 6.3.1.5, 6.3.5.1
   ATP + Deamino-NAD+ + Ammonium → AMP + proton + Nicotinamide adenine dinucleotide + Diphosphate  (cytosol)
   Genes: ERR2230054.contigs.RAST.CDS.1397

7. Nicotinate-nucleotide dimethylbenzimidazole phosphoribosyltransferase, EC 2.4.2.21
   5,6-Dimethylbenzimidazole + Nicotinate D-ribonucleotide → N1-(5-Phospho-alpha-D-ribosyl)-5,6-dimethylbenzimidazole + proton + Nicotinate  (cytosol)

8. NAPRTase, EC 2.4.2.11
   proton + Nicotinate + 5-Phospho-alpha-D-ribose 1-diphosphate → Nicotinate D-ribonucleotide + Diphosphate  (cytosol)
   Genes: ERR2230054.contigs.RAST.CDS.1396

9. nucleotide phosphatase, EC 2.4.2.1
   proton + Nicotinate + alpha-D-Ribose 1-phosphate ⇌ Nicotinate D-ribonucleoside + hydrogenphosphate  (cytosol)
   Genes: ERR2230054.contigs.RAST.CDS.2171 or ERR2230054.contigs.RAST.CDS.2169 or ERR2230054.contigs.RAST.CDS.875

10. L-aspartate oxidase, EC 1.4.3.16
   L-aspartate + O2 → Hydrogen peroxide + proton + Iminoaspartate  (cytosol)
   Genes: ERR2230054.contigs.RAST.CDS.2006

11. NAD Kinase, EC 2.7.1.23
   ATP + Nicotinamide adenine dinucleotide → ADP + proton + Nicotinamide adenine dinucleotide phosphate  (cytosol)
   Genes: ERR2230054.contigs.RAST.CDS.1252

12. NAD kinase (dTTP), EC 2.7.1.23
   dTTP + Nicotinamide adenine dinucleotide → dTDP + proton + Nicotinamide adenine dinucleotide phosphate  (cytosol)
   Genes: ERR2230054.contigs.RAST.CDS.1252

13. NADH peroxidase
   Hydrogen peroxide + proton + Nicotinamide adenine dinucleotide - reduced → 2 Water + Nicotinamide adenine dinucleotide  (cytosol)
   Genes: ERR2230054.contigs.RAST.CDS.2578

14. Purine-Nucleoside Phosphorylase, EC 2.4.2.-, 2.4.2.1
   hydrogenphosphate + N-Ribosylnicotinamide ⇌ proton + Nicotinamide + alpha-D-Ribose 1-phosphate  (cytosol)
   Genes: (ERR2230054.contigs.RAST.CDS.2171 or ERR2230054.contigs.RAST.CDS.2169 or ERR2230054.contigs.RAST.CDS.875) or ERR2230054.contigs.RAST.CDS.2169

15. nicotinamidase, EC 3.5.1.19
   Water + Nicotinamide → Nicotinate + Ammonium  (cytosol)
   Genes: ERR2230054.contigs.RAST.CDS.1076